A KEGG organism pathway
Organism: Crocuta crocuta (spotted hyena) (Eukaryotes > Animals > Mammals > Carnivora)
The steps and any description are KEGG's general ones. This genome's genes are matched to them by orthology.
Only part of this genome's gene assignments is listed here.

## Reaction sequence 1 (genes listed for only part of it)
1) UDP-glucose <=> UDP-glucuronate. UDP-glucose + H2O + 2 NAD+ <=> UDP-glucuronate + 2 NADH + 2 H+ (R00286, EC 1.1.1.22). Catalysed by UDPglucose 6-dehydrogenase: UGDH (144227315).
2) UDP-glucuronate <=> beta-D-Glucuronoside. UDP-glucuronate + ROH <=> UDP + beta-D-Glucuronoside (R01383, EC 2.4.1.17). Catalysed by glucuronosyltransferase: 144226968.
3) beta-D-Glucuronoside => D-Glucuronate. H2O + beta-D-Glucuronoside <=> D-Glucuronate + Alcohol (R01478, EC 3.2.1.31). Catalysed by beta-glucuronidase: GUSB (144242922); klotho: KL (144222104).
4) D-Glucuronate <=> L-Gulonate. L-Gulonate + NADP+ <=> D-Glucuronate + NADPH + H+ (R01481, EC 1.1.1.2). Catalysed by alcohol dehydrogenase (NADP+): AKR1A1 (144221570).
5) L-Gulonate <=> 3-Dehydro-L-gulonate. L-Gulonate + NAD+ <=> 3-Dehydro-L-gulonate + NADH + H+ (R02640, EC 1.1.1.45). Catalysed by L-gulonate 3-dehydrogenase: CRYL1 (144216162).
6) 3-Dehydro-L-gulonate <=> L-Xylulose. Reaction R01905.
7) L-Xylulose <=> Xylitol. Reaction R01904.
8) Xylitol <=> D-Xylulose. Xylitol + NAD+ <=> D-Xylulose + NADH + H+ (R01896, EC 1.1.1.14). Catalysed by L-iditol 2-dehydrogenase: SORD (144231764).
9) D-Xylulose <=> D-Xylulose 5-phosphate. ATP + D-Xylulose <=> ADP + D-Xylulose 5-phosphate (R01639, EC 2.7.1.17). Catalysed by xylulokinase: XYLB (144239815).

## Further reactions
* D-Glucose 1-phosphate => UDP-glucose. UTP + D-Glucose 1-phosphate <=> Diphosphate + UDP-glucose (R00289, EC 2.7.7.9). Catalysed by UTP--glucose-1-phosphate uridylyltransferase: UGP2 (144233477).
* Xylitol <=> D-Xylose. Xylitol + NADP+ <=> D-Xylose + NADPH + H+ (R01431, EC 1.1.1.21). Catalysed by aldehyde reductase: AKR1B1 (144237026).
* D-Xylose => D-Xylonolactone. D-Xylose + NADP+ <=> D-Xylonolactone + NADPH + H+ (R01430, EC 1.1.1.179). Catalysed by dihydrodiol dehydrogenase / D-xylose 1-dehydrogenase (NADP): DHDH (144217484).
* D-Ribulose <=> D-Ribulose 5-phosphate. ATP + D-Ribulose <=> ADP + D-Ribulose 5-phosphate (R01526, EC 2.7.1.47). Catalysed by D-ribulokinase: FGGY (144234801).
* L-Arabitol <=> L-Arabinose. L-Arabitol + NAD+ <=> L-Arabinose + NADH + H+ (R01758, EC 1.1.1.21). Catalysed by aldehyde reductase: AKR1B1.
* L-Arabitol <=> L-Arabinose. L-Arabitol + NADP+ <=> L-Arabinose + NADPH + H+ (R01759, EC 1.1.1.21). Catalysed by aldehyde reductase: AKR1B1.

The pathway described above: Pentose and glucuronate interconversions - Crocuta crocuta (spotted hyena)
KEGG pathway ccru00040
Class: Metabolism > Carbohydrate metabolism

## Modules complete in this genome
* Glucuronate pathway (uronate pathway) (M00014)
